Organism: Salmonella bongori serovar 66:z41:- str. SA19983605. Proteins placed by automatic annotation (unreviewed entries).

Member: preQ1 synthase (EC 1.7.1.13). Genes: queF (LFZ56_04550, A0A248K746)
  7-aminomethyl-7-carbaguanine + 2 NADP(+) = 7-cyano-7-carbaguanine + 2 NADPH + 3 H(+) [RHEA:13409]
Member: tRNA-guanosine(34) preQ1 transglycosylase (EC 2.4.2.29). Genes: tgt (LFZ56_16495, A0A248KCD2)
  7-aminomethyl-7-carbaguanine + guanosine(34) in tRNA = 7-aminomethyl-7-carbaguanosine(34) in tRNA + guanine [RHEA:24104]
Member: S-adenosylmethionine:tRNA ribosyltransferase-isomerase (EC 2.4.99.17). Genes: queA (LFZ56_16505, A0A248KD91)
  7-aminomethyl-7-carbaguanosine(34) in tRNA + S-adenosyl-L-methionine = epoxyqueuosine(34) in tRNA + adenine + L-methionine + 2 H(+) [RHEA:32155]
Member: epoxyqueuosine reductase (EC 1.17.99.6). Genes: queG (LFZ56_19565, A0A248KF92)
  epoxyqueuosine(34) in tRNA + AH2 = queuosine(34) in tRNA + A + H2O [RHEA:32159]

Pathway: tRNA-queuosine biosynthesis (trna modification) in Salmonella bongori serovar 66:z41:- str. SA19983605.
